Secondary metabolism
Marchantia polymorpha, MapMan bin assignment (PLAZA 5.0)

Identifier: 9
Child terms with annotated genes: Secondary metabolism > terpenoids (52); Secondary metabolism > phenolics (100); Secondary metabolism > betaines (2)

Secondary metabolism > terpenoids (52):
- Mapoly0001s0179
- Mapoly0001s0399
- Mapoly0003s0307
- Mapoly0006s0146
- Mapoly0007s0128
- Mapoly0010s0015
- Mapoly0010s0153
- Mapoly0011s0135
- Mapoly0012s0197
- Mapoly0012s0198
- Mapoly0015s0008
- Mapoly0015s0066
- Mapoly0015s0085
- Mapoly0015s0152
- Mapoly0015s0196
- Mapoly0020s0034
- Mapoly0024s0031
- Mapoly0026s0044
- Mapoly0028s0084
- Mapoly0028s0136
- Mapoly0032s0099
- Mapoly0032s0155
- Mapoly0033s0031
- Mapoly0034s0078
- Mapoly0040s0091
- Mapoly0040s0092
- Mapoly0040s0104
- Mapoly0048s0083
- Mapoly0048s0084
- Mapoly0055s0038
- Mapoly0056s0019
- Mapoly0057s0029
- Mapoly0057s0089
- Mapoly0058s0102
- Mapoly0064s0074
- Mapoly0066s0017
- Mapoly0066s0080
- Mapoly0070s0009
- Mapoly0097s0049
- Mapoly0098s0008
- Mapoly0107s0035
- Mapoly0108s0025
- Mapoly0108s0042
- Mapoly0108s0060
- Mapoly0108s0066
- Mapoly0111s0023
- Mapoly0134s0007
- Mapoly0152s0012
- Mapoly0153s0008
- Mapoly0180s0007
- Mapoly0214s0007
- Mapoly0245s0001

Secondary metabolism > phenolics (100):
- Mapoly0070s0066
- Mapoly0021s0041
- Mapoly0070s0065
- Mapoly0145s0011
- Mapoly0145s0009
- Mapoly0197s0014
- Mapoly0024s0005
- Mapoly0039s0083
- Mapoly0006s0289
- Mapoly0009s0174
- Mapoly0040s0121
- Mapoly0149s0028
- Mapoly0119s0024
- Mapoly0070s0072
- Mapoly0009s0179
- Mapoly0041s0118
- Mapoly0266s0004
- Mapoly0071s0077
- Mapoly0244s0003
- Mapoly0032s0136
- Mapoly0248s0003
- Mapoly0080s0086
- Mapoly0072s0062
- Mapoly0070s0061
- Mapoly0084s0086
- Mapoly0121s0017
- Mapoly0109s0017
- Mapoly0002s0049
- Mapoly0097s0009
- Mapoly0070s0063
- Mapoly0070s0062
- Mapoly3320s0001
- Mapoly0070s0060
- Mapoly0038s0112
- Mapoly0009s0180
- Mapoly0055s0037
- Mapoly0005s0089
- Mapoly0212s0002
- Mapoly0070s0068
- Mapoly0005s0086
- Mapoly0117s0058
- Mapoly2776s0001
- Mapoly0244s0001
- Mapoly0106s0029
- Mapoly0163s0018
- Mapoly0091s0043
- Mapoly0119s0021
- Mapoly0032s0137
- Mapoly0266s0001
- Mapoly0145s0006
- Mapoly0220s0002
- Mapoly0206s0001
- Mapoly0001s0379
- Mapoly0070s0064
- Mapoly0014s0211
- Mapoly0167s0012
- Mapoly0016s0093
- Mapoly0021s0034
- Mapoly0121s0020
- Mapoly0038s0001
- Mapoly0391s0001
- Mapoly3313s0001
- Mapoly0121s0018
- Mapoly0595s0001
- Mapoly0074s0082
- Mapoly0071s0078
- Mapoly0070s0071
- Mapoly0021s0037
- Mapoly0212s0001
- Mapoly0021s0159
- Mapoly0072s0054
- Mapoly0081s0008
- Mapoly0040s0078
- Mapoly0009s0178
- Mapoly0145s0012
- Mapoly0094s0040
- Mapoly0070s0070
- Mapoly0237s0005
- Mapoly0237s0003
- Mapoly0038s0004
- Mapoly0134s0001
- Mapoly0145s0008
- Mapoly0044s0115
- Mapoly0038s0002
- Mapoly2340s0001
- Mapoly0237s0004
- Mapoly0070s0067
- Mapoly0072s0061
- Mapoly0117s0055
- Mapoly0044s0114
- Mapoly0038s0003
- Mapoly0175s0004
- Mapoly0081s0009
- Mapoly0009s0173
- Mapoly0244s0002
- Mapoly0132s0049
- Mapoly0121s0019
- Mapoly0055s0104
- Mapoly0070s0036
- Mapoly0021s0035

Secondary metabolism > betaines (2):
- Mapoly0039s0054
- Mapoly0089s0013
